EMBL GEMs Chromobacterium violaceum ATCC 12472: Tyrosine, Tryptophan, and Phenylalanine Metabolism
Organism: Chromobacterium violaceum ATCC 12472
21 reactions and 28 genes.
The model file names no subsystems; reactions are grouped by the subsystem or pathway that their identifiers have in BiGG, VMH, KEGG or MetaCyc, so a group may be only a fragment of its pathway.

1. 3-deoxy-D-arabino-heptulosonate 7-phosphate synthetase, EC 2.5.1.54
   D-Erythrose 4-phosphate + H2O + Phosphoenolpyruvate → 2-Dehydro-3-deoxy-D-arabino-heptonate 7-phosphate + Phosphate  (cytosol)
   Genes: aroG [WP_011133728_1] or CV_RS07225 [WP_011135033_1] or CV_RS11530 [WP_011135905_1]

2. 3-dehydroquinate synthase, EC 4.2.3.4
   2-Dehydro-3-deoxy-D-arabino-heptonate 7-phosphate → 3-Dehydroquinate + Phosphate  (cytosol)
   Genes: aroB [WP_011134382_1] or CV_RS13870 [WP_011136380_1]

3. 3-dehydroquinate dehydratase, irreversible, EC 4.2.1.10
   3-Dehydroquinate → 3-Dehydroshikimate + H2O  (cytosol)
   Genes: WP_043597385.1

4. Shikimate dehydrogenase, EC 1.1.1.282
   3-Dehydroshikimate + H+ + NADPH ⇌ NADP+ + Shikimate  (cytosol)
   Genes: aroE [WP_011137134_1]

5. Shikimate kinase, EC 2.7.1.71
   ATP + Shikimate → ADP + H+ + Shikimate 5-phosphate  (cytosol)
   Genes: aroK [WP_011134383_1]

6. 3-phosphoshikimate 1-carboxyvinyltransferase, EC 2.5.1.19
   Phosphoenolpyruvate + Shikimate 5-phosphate ⇌ 5-O-(1-Carboxyvinyl)-3-phosphoshikimate + Phosphate  (cytosol)
   Genes: aroA [WP_043596417_1] or WP_043598209.1

7. Chorismate synthase, EC 4.2.3.5
   5-O-(1-Carboxyvinyl)-3-phosphoshikimate → Chorismate + Phosphate  (cytosol)
   Genes: aroC [WP_011134742_1]

8. Anthranilate synthase, EC 4.1.3.27
   Chorismate + L-Glutamine → Anthranilate + L-Glutamate + H+ + Pyruvate  (cytosol)
   Genes: CV_RS02785 [WP_011134123_1] or (CV_RS10645 [WP_011135723_1] and trpE [WP_011135727_1])

9. Anthranilate phosphoribosyltransferase, EC 2.4.2.18
   Anthranilate + 5-Phospho-alpha-D-ribose 1-diphosphate → Diphosphate + N-(5-Phospho-D-ribosyl)anthranilate  (cytosol)
   Genes: trpD [WP_011135721_1]

10. Phosphoribosylanthranilate isomerase (irreversible), EC 5.3.1.24
   N-(5-Phospho-D-ribosyl)anthranilate → 1-(2-Carboxyphenylamino)-1-deoxy-D-ribulose 5-phosphate  (cytosol)
   Genes: WP_043596308.1

11. Indole-3-glycerol-phosphate synthase, EC 4.1.1.48
   1-(2-Carboxyphenylamino)-1-deoxy-D-ribulose 5-phosphate + H+ → C'-(3-Indolyl)-glycerol 3-phosphate + CO2 + H2O  (cytosol)
   Genes: trpC [WP_011136259_1]

12. Tryptophan synthase (indoleglycerol phosphate), EC 4.2.1.20
   C'-(3-Indolyl)-glycerol 3-phosphate + L-Serine → Glyceraldehyde 3-phosphate + H2O + L-Tryptophan  (cytosol)
   Genes: trpA [WP_011136308_1] and trpB [WP_011136309_1]

13. Tryptophanase (L-tryptophan), EC 4.1.99.1
   H2O + L-Tryptophan ⇌ Indole + Ammonium + Pyruvate  (cytosol)
   Genes: CV_RS05715 [WP_011134718_1]

14. Tryptophan synthase (indole), EC 4.2.1.20
   Indole + L-Serine → H2O + L-Tryptophan  (cytosol)
   Genes: trpB [WP_011136309_1]

15. Tryptophan synthase (indoleglycerol phosphate), EC 4.2.1.20
   C'-(3-Indolyl)-glycerol 3-phosphate → Glyceraldehyde 3-phosphate + Indole  (cytosol)
   Genes: trpA [WP_011136308_1]

16. Phenylalanine transaminase, EC 2.6.1.9
   2-Oxoglutarate + L-Phenylalanine ⇌ L-Glutamate + Phenylpyruvate  (cytosol)
   Genes: CV_RS00160 [WP_011133593_1] or CV_RS01565 [WP_011133886_1] or hisC [WP_011134168_1] or pdxR [WP_011135069_1] or WP_011135452.1 or CV_RS10235 [WP_011135642_1] or CV_RS11645 [WP_011135929_1] or pdxR [WP_011137643_1]

17. Tyrosine transaminase, EC 2.6.1.1, 2.6.1.5, 2.6.1.57
   2-Oxoglutarate + L-Tyrosine ⇌ 3-(4-Hydroxyphenyl)pyruvate + L-Glutamate  (cytosol)
   Genes: CV_RS00160 [WP_011133593_1] or CV_RS01565 [WP_011133886_1] or hisC [WP_011134168_1] or pdxR [WP_011135069_1] or WP_011135452.1 or CV_RS11645 [WP_011135929_1] or pdxR [WP_011137643_1]

18. Indolepyruvate ferredoxin oxidoreductase (phenylpyvurate)
   CoA + Phenylpyruvate + Ferredoxin (oxidized form 4:2) ⇌ CO2 + H+ + Phenylacetyl-CoA + Ferredoxin (reduced form 4:2)  (cytosol)

19. Chorismate mutase, EC 5.4.99.5
   Chorismate → Prephenate  (cytosol)
   Genes: pheA [WP_011135902_1]

20. Prephenate dehydrogenase, EC 1.3.1.12
   NAD+ + Prephenate → 3-(4-Hydroxyphenyl)pyruvate + CO2 + NADH  (cytosol)
   Genes: WP_043598209.1

21. Prephenate dehydratase, EC 4.2.1.91
   H+ + Prephenate → CO2 + H2O + Phenylpyruvate  (cytosol)
   Genes: pheA [WP_011135902_1]